Organism: Staphylothermus hellenicus DSM 12710. Proteins placed by automatic annotation (unreviewed entries).

Member: cyclic pyranopterin monophosphate synthase (EC 4.6.1.17). Genes: moaC (Shell_0818, D7D835)
  (8S)-3',8-cyclo-7,8-dihydroguanosine 5'-triphosphate = cyclic pyranopterin phosphate + diphosphate [RHEA:49580]
Other members. Genes: Shell_0831 (D7D848), Shell_0609 (D7DC37)

Pathway: molybdopterin biosynthesis (cofactor biosynthesis) in Staphylothermus hellenicus DSM 12710.
